# ABC transporters - Clostridium felsineum DSM 794
KEGG pathway cfb02010
Organism: Clostridium felsineum DSM 794 (Prokaryotes > Bacteria > Clostridia > Clostridium)
Derived from the reference map by orthology, which does not show that the pathway is active here.
Class: Environmental Information Processing > Membrane transport

The ATP-binding cassette (ABC) transporters form one of the largest known protein families, and are widespread in bacteria, archaea, and eukaryotes. They couple ATP hydrolysis to active transport of a wide variety of substrates such as ions, sugars, lipids, sterols, peptides, proteins, and drugs. The structure of a prokaryotic ABC transporter usually consists of three components; typically two integral membrane proteins each having six transmembrane segments, two peripheral proteins that bind and hydrolyze ATP, and a periplasmic (or lipoprotein) substrate-binding protein. Many of the genes for the three components form operons as in fact observed in many bacterial and archaeal genomes. On the other hand, in a typical eukaryotic ABC transporter, the membrane spanning protein and the ATP-binding protein are fused, forming a multi-domain protein with the membrane-spanning domain (MSD) and the nucleotide-binding domain (NBD).

Interactions and regulation (reference wiring, genes placed by orthology):
  Orthophosphate is linked to the complex of pstB3 + pstA + pstC + pstS1 (relation type not given).
  L-Glutamine is linked to the complex of glnQ + mltF_1 (relation type not given).
  Lipopolysaccharide is linked to tagG (relation type not given).
  Alkanesulfonate is linked to the complex of btuD_1 + ssuC + ssuA (relation type not given).
  Sodium cation is linked to the complex of natA + natB (relation type not given).
  Bacitracin is linked to the complex of bcrA_5 + CLFE_038500 [bcrB] (relation type not given).
  Spermidine/Putrescine is linked to the complex of potA_1/potA_2 + potB_1/potB_2 + potD_1/ydcV_2 + potD_1/potD_2 (relation type not given).
  Fe3+ is linked to the complex of potA_3 + CLFE_043850 [afuB] + CLFE_043840 [afuA] (relation type not given).
  Molybdate is linked to the complex of cysW + modA (relation type not given).
  L-Cystine is linked to the complex of tcyC + tcyB + tcyA (relation type not given).
  L-Cystine is linked to the complex of tcyN + tcyM + tcyL + tcyJ (relation type not given).
  Lipoprotein is linked to the complex of lolD_3 + lolE (relation type not given).
  Bacitracin is linked to the complex of yxdL_5/yxdL_2 + bceB/yxdM_2 (relation type not given).
  S-Methyl-L-cysteine is linked to the complex of yxeO + yxeN + yxeM (relation type not given).
  Maltose/Maltodextrin is linked to msmX (relation type not given).
  Betaine/Choline/L-Proline is linked to the complex of opuCA_1/opuCA_2 + opuCB_1/opuCB_2/CLFE_010660 [opuC] + opuCC/CLFE_010660 [opuC] (relation type not given).
  Galactose oligosaccharide/Cyclomaltodextrin/Maltodextrin is linked to msmX (relation type not given).
  Melibiose/Raffinose/Isomaltotriose is linked to the complex of msmX + araQ_3/melC + ngcF/melD + msmE/CLFE_043370 [msmE] (relation type not given).
  Mannitol/D-Sorbitol is linked to msmX (relation type not given).
  D-Methionine is linked to the complex of metN + metP + CLFE_016110 [metQ] (relation type not given).
  Sucrose/Maltose/alpha,alpha-Trehalose is linked to msmX (relation type not given).
  Aldotetraouronic acid is linked to the complex of araQ_1 + yteP + CLFE_017260 [lplA]/CLFE_031570 [lplA] (relation type not given).
  Oligopeptide is linked to the complex of oppF_1/oppF_2/oppF_3 + oppD_1/oppD_2/oppD_3 + oppC_1/oppC_2/oppC_3 + oppB_1/oppB_2/oppB_3 + oppA_4 group (oppA_4, oppA_1, oppA_2, oppA_3) (relation type not given).
  Cellobiose is linked to msmX (relation type not given).
  alpha-1,5-L-Arabinobiose/alpha-1,5-L-Arabinotriose/alpha-1,5-L-Arabinotetraose is linked to msmX (relation type not given).
  Chitobiose is linked to msmX (relation type not given).
  D-Glucose/D-Mannose is linked to msmX (relation type not given).
  Adenosine/Inosine/Uridine is linked to the complex of tmpC + CLFE_036650 [nupC] + mglA + CLFE_036660 [nupB] (relation type not given).
  Zinc cation is linked to the complex of znuC + znuB + znuA (relation type not given).
  Cobalt ion is linked to the complex of ecfT_2/ecfT_3 + cbiM/larMN + ecfA3/larO + CLFE_019300 [cbiN] (relation type not given).
  Nickel is linked to the complex of ecfT_2/ecfT_3 + cbiM/larMN + ecfA3/larO (relation type not given).
  Biotin is linked to bioY2/CLFE_008700 [bioY] (relation type not given).
  Biotin is linked to the complex of ecfT_1 + ecfA1 + bioY2/CLFE_008700 [bioY] + ecfA2 (relation type not given).
  sn-Glycerol 3-phosphate is linked to the complex of araQ_2 + ugpA + ugpB (relation type not given).

Genes:
  ssuA (CLFE_000100): Putative aliphatic sulfonates-binding protein [K15553]
  ssuC (CLFE_000080): Putative aliphatic sulfonates transport permease protein SsuC [K15554]
  btuD_1 (CLFE_000090): Vitamin B12 import ATP-binding protein BtuD [K15555; EC 7.6.2.14]
  modA (CLFE_042890): Molybdate-binding protein ModA [K02020]
  cysW (CLFE_042900): Sulfate transport system permease protein CysW [K02018]
  CLFE_043840: hypothetical protein [K02012]
  CLFE_043850: hypothetical protein [K02011]
  potA_3 (CLFE_043830): Spermidine/putrescine import ATP-binding protein PotA [K02010; EC 7.2.2.7]
  potD_1 (CLFE_027700): Spermidine/putrescine-binding periplasmic protein [K11069, K11070]
  potD_2 (CLFE_034690): Spermidine/putrescine-binding periplasmic protein [K11069]
  ydcV_2 (CLFE_034680): Inner membrane ABC transporter permease protein YdcV [K11070]
  potB_1 (CLFE_027680): Spermidine/putrescine transport system permease protein PotB [K11071]
  potB_2 (CLFE_034670): Spermidine/putrescine transport system permease protein PotB [K11071]
  potA_1 (CLFE_027690): Spermidine/putrescine import ATP-binding protein PotA [K11072; EC 7.6.2.11]
  potA_2 (CLFE_034660): Spermidine/putrescine import ATP-binding protein PotA [K11072; EC 7.6.2.11]
  CLFE_010660: hypothetical protein [K05845, K05846]
  opuCC (CLFE_038750): Carnitine transport binding protein OpuCC [K05845]
  opuCB_1 (CLFE_038730): Carnitine transport permease protein OpuCB [K05846]
  opuCB_2 (CLFE_038760): Carnitine transport permease protein OpuCB [K05846]
  opuCA_1 (CLFE_010650): Glycine betaine/carnitine/choline transport ATP-binding protein OpuCA [K05847; EC 7.6.2.9]
  opuCA_2 (CLFE_038740): Carnitine transport ATP-binding protein OpuCA [K05847; EC 7.6.2.9]
  msmX (CLFE_006600): Oligosaccharides import ATP-binding protein MsmX [K10112; EC 7.5.2.-]
  CLFE_043370: hypothetical protein [K10117]
  msmE (CLFE_002150): Multiple sugar-binding protein [K10117]
  ngcF (CLFE_043360): Diacetylchitobiose uptake system permease protein NgcF [K10118]
  melD (CLFE_002160): Melibiose/raffinose/stachyose import permease protein MelD [K10118]
  araQ_3 (CLFE_043350): L-arabinose transport system permease protein AraQ [K10119]
  melC (CLFE_002170): Melibiose/raffinose/stachyose import permease protein MelC [K10119]
  CLFE_017260: hypothetical protein [K17318]
  CLFE_031570: hypothetical protein [K17318]
  yteP (CLFE_017330): putative multiple-sugar transport system permease YteP [K17319]
  araQ_1 (CLFE_017340): L-arabinose transport system permease protein AraQ [K17320]
  tmpC (CLFE_036680): Membrane lipoprotein TmpC [K07335]
  CLFE_036660: hypothetical protein [K23535]
  CLFE_036650: hypothetical protein [K23536]
  mglA (CLFE_036670): Galactose/methyl galactoside import ATP-binding protein MglA [K23537]
  ugpB (CLFE_040990): sn-glycerol-3-phosphate-binding periplasmic protein UgpB [K05813]
  ugpA (CLFE_041010): sn-glycerol-3-phosphate transport system permease protein UgpA [K05814]
  araQ_2 (CLFE_041000): L-arabinose transport system permease protein AraQ [K05815]
  pstS1 (CLFE_021750): Phosphate-binding protein PstS 1 [K02040]
  pstC (CLFE_021760): Phosphate transport system permease protein PstC [K02037]
  pstA (CLFE_021770): Phosphate transport system permease protein PstA [K02038]
  pstB3 (CLFE_021780): Phosphate import ATP-binding protein PstB 3 [K02036; EC 7.3.2.1]
  mltF_1 (CLFE_000050): Membrane-bound lytic murein transglycosylase F [K10036, K10037]
  glnQ (CLFE_000040): Glutamine transport ATP-binding protein GlnQ [K10038; EC 7.4.2.1]
  tcyA (CLFE_005600): L-cystine-binding protein TcyA [K02424]
  tcyB (CLFE_005590): L-cystine transport system permease protein TcyB [K10009]
  tcyC (CLFE_005580): L-cystine import ATP-binding protein TcyC [K10010; EC 7.4.2.1]
  tcyJ (CLFE_044720): L-cystine-binding protein TcyJ [K16957]
  tcyL (CLFE_044710): L-cystine transport system permease protein TcyL [K16958]
  tcyM (CLFE_044700): L-cystine transport system permease protein TcyM [K16959]
  tcyN (CLFE_044690): L-cystine import ATP-binding protein TcyN [K16960; EC 7.4.2.1]
  yxeM (CLFE_034220): putative amino-acid-binding protein YxeM [K16961]
  yxeN (CLFE_034240): putative amino-acid permease protein YxeN [K16962]
  yxeO (CLFE_034230): putative amino-acid import ATP-binding protein YxeO [K16963]
  CLFE_016110: Membrane lipoprotein TpN32 [K02073]
  metP (CLFE_016100): Methionine import system permease protein MetP [K02072]
  metN (CLFE_016090): Methionine import ATP-binding protein MetN [K02071]
  oppA_4 (CLFE_014120): Oligopeptide-binding protein OppA [K15580]
  oppA_1 (CLFE_002430): Oligopeptide-binding protein OppA [K15580]
  oppA_2 (CLFE_002520): Oligopeptide-binding protein OppA [K15580]
  oppA_3 (CLFE_002540): Oligopeptide-binding protein OppA [K15580]
  oppB_1 (CLFE_002440): Oligopeptide transport system permease protein OppB [K15581]
  oppB_2 (CLFE_002480): Oligopeptide transport system permease protein OppB [K15581]
  oppB_3 (CLFE_002550): Oligopeptide transport system permease protein OppB [K15581]
  oppC_1 (CLFE_002450): Oligopeptide transport system permease protein OppC [K15582]
  oppC_2 (CLFE_002490): Oligopeptide transport system permease protein OppC [K15582]
  oppC_3 (CLFE_002560): Oligopeptide transport system permease protein OppC [K15582]
  oppD_1 (CLFE_002460): Oligopeptide transport ATP-binding protein OppD [K15583]
  oppD_2 (CLFE_002500): Oligopeptide transport ATP-binding protein OppD [K15583]
  oppD_3 (CLFE_002570): Oligopeptide transport ATP-binding protein OppD [K15583]
  oppF_1 (CLFE_002470): Oligopeptide transport ATP-binding protein OppF [K10823]
  oppF_2 (CLFE_002510): Oligopeptide transport ATP-binding protein OppF [K10823]
  oppF_3 (CLFE_002580): Oligopeptide transport ATP-binding protein OppF [K10823]
  znuA (CLFE_025160): High-affinity zinc uptake system binding-protein ZnuA [K09815]
  znuB (CLFE_010330): High-affinity zinc uptake system membrane protein ZnuB [K09816]
  znuC (CLFE_010340): High-affinity zinc uptake system ATP-binding protein ZnuC [K09817; EC 7.2.2.20]
  CLFE_019300: hypothetical protein [K02009]
  cbiM (CLFE_019290): Cobalt transport protein CbiM [K02007]
  larMN (CLFE_035350): putative fused nickel transport protein LarMN [K02007]
  ecfT_2 (CLFE_019310): Energy-coupling factor transporter transmembrane protein EcfT [K02008]
  ecfT_3 (CLFE_035340): Energy-coupling factor transporter transmembrane protein EcfT [K02008]
  ecfA3 (CLFE_019320): Energy-coupling factor transporter ATP-binding protein EcfA3 [K02006]
  larO (CLFE_035330): Nickel import ATP-binding protein LarO [K02006]
  bioY2 (CLFE_004230): Biotin transporter BioY2 [K03523]
  CLFE_008700: hypothetical protein [K03523]
  ecfT_1 (CLFE_008190): Energy-coupling factor transporter transmembrane protein EcfT [K16785]
  ecfA1 (CLFE_008170): Energy-coupling factor transporter ATP-binding protein EcfA1 [K16786; EC 7.-.-.-]
  ecfA2 (CLFE_008180): Energy-coupling factor transporter ATP-binding protein EcfA2 [K16787; EC 7.-.-.-]
  CLFE_036330: hypothetical protein [K11051]
  lnrL_5 (CLFE_036340): Linearmycin resistance ATP-binding protein LnrL [K11050]
  tagG (CLFE_028800): Teichoic acid translocation permease protein TagG [K09690]
  natB (CLFE_003600): ABC transporter permease protein NatB [K09696]
  natA (CLFE_003590): ABC transporter ATP-binding protein NatA [K09697; EC 7.2.2.4]
  CLFE_038500: hypothetical protein [K19310]
  bcrA_5 (CLFE_038510): Bacitracin transport ATP-binding protein BcrA [K19309]
  bceB (CLFE_043590): Bacitracin export permease protein BceB [K11632]
  yxdM_2 (CLFE_008240): ABC transporter permease protein YxdM [K11632]
  yxdL_5 (CLFE_043600): ABC transporter ATP-binding protein YxdL [K11631]
  yxdL_2 (CLFE_008230): ABC transporter ATP-binding protein YxdL [K11631]
  CLFE_042850: hypothetical protein [K20460]
  CLFE_039520: hypothetical protein [K20461]
  CLFE_039530: hypothetical protein [K20461]
  CLFE_042860: hypothetical protein [K20461]
  bcrA_6 (CLFE_039540): Bacitracin transport ATP-binding protein BcrA [K20459]
  bcrA_7 (CLFE_042840): Bacitracin transport ATP-binding protein BcrA [K20459]
  lolE (CLFE_043240): Lipoprotein-releasing system transmembrane protein LolE [K09808]
  lolD_3 (CLFE_043230): Lipoprotein-releasing system ATP-binding protein LolD [K09810; EC 7.6.2.-]
  ftsX_2 (CLFE_040060): Cell division protein FtsX [K09811]
  ftsX_1 (CLFE_022580): Cell division protein FtsX [K09811]
  ftsE (CLFE_040070): Cell division ATP-binding protein FtsE [K09812]
  CLFE_045200: hypothetical protein [K16919]
  CLFE_045210: hypothetical protein [K16919]
  ytrB_2 (CLFE_045220): ABC transporter ATP-binding protein YtrB [K16921]
  CLFE_032860: Putative multidrug export ATP-binding/permease protein [K11085; EC 7.5.2.6]
  yheI (CLFE_012010): putative multidrug resistance ABC transporter ATP-binding/permease protein YheI [K18889]
  yheH (CLFE_012000): putative multidrug resistance ABC transporter ATP-binding/permease protein YheH [K18890]
  CLFE_004740: putative ABC transporter ATP-binding protein [K18887]
  CLFE_006030: putative ABC transporter ATP-binding protein [K18887]
  CLFE_026060: putative ABC transporter ATP-binding protein [K18887]
  CLFE_030270: putative ABC transporter ATP-binding protein [K18887]
  CLFE_004730: putative ABC transporter ATP-binding protein [K18888]
  CLFE_006040: Fatty acid ABC transporter ATP-binding/permease protein [K18888]
  CLFE_026050: putative ABC transporter ATP-binding protein [K18888]
  CLFE_030260: putative ABC transporter ATP-binding protein [K18888]
  expZ (CLFE_038940): Nucleotide-binding protein ExpZ [K18231]

Compounds on the reference map, across all species:
Orthophosphate; L-Glutamate; D-Glucose; Heme; Manganese; Glycine; Zinc cation; L-Alanine; L-Lysine; L-Aspartate; Glutathione; Sulfate; L-Arginine; L-Glutamine; L-Serine; Copper; L-Ornithine; L-Phenylalanine; Urea; Nitrite; Sucrose; sn-Glycerol 3-phosphate; D-Fructose; Oligopeptide; Dipeptide; Choline; Glycerol; Biotin; D-Ribose; L-Leucine; Putrescine; L-Histidine; myo-Inositol; N-Acetyl-D-glucosamine; L-Proline; L-Amino acid; D-Mannose; Cobalt ion; D-Xylose; L-Valine; Cellobiose; L-Threonine; Maltose; Adenosine; Lactose; Nitrate; Taurine; Riboflavin; L-Arabinose; HCO3-; Nickel; Inosine; Uridine; Spermidine; Thiosulfate; Deoxyguanosine; D-Galacturonate; Lipopolysaccharide; Thiamine; Xylitol; Guanosine; Mannitol; L-Isoleucine; 5-Aminolevulinate; Pectate; Cytidine; Carnitine; L-Cystine; Raffinose; Erythritol; Deoxyuridine; Deoxyadenosine; Betaine; D-Sorbitol; D-Methionine; Phospholipid; Deoxycytidine; Choline sulfate; Cyclomaltodextrin; alpha,alpha-Trehalose; Orthophosphoric monoester; Hydroxyproline; Inositol 1-phosphate; 4-Trimethylammoniobutanoate; 4-Amino-5-hydroxymethyl-2-methylpyrimidine; Sodium cation; Cyanate; D-Allose; Phthalate; Xylobiose; Bacitracin; Chitobiose; Nopaline; D-Rhamnose; Xanthosine; Lipoprotein; Maltotriose; Maltodextrin; Oleandomycin; Isomaltotriose; Digalacturonate; 2-Aminoethylphosphonate; Galactose oligosaccharide; Methyl beta-D-galactoside; (E)-4-(Trimethylammonio)but-2-enoate; Octopine; Ciprofloxacin; Melibiose; Deoxyinosine; Vitamin B12; Fe(III)hydroxamate; Fe(III)dicitrate; Fe-enterobactin; Molybdate; Norfloxacin; Capsular polysaccharide; Lipo-oligosaccharide; Teichoic acid; Hemine; Sparfloxacin; Moxifloxacin; Polymyxin B; Colistin sulfate; Fe2+; Fe3+; Alkanesulfonate; Coelichelin; AI-2; Mannopine; Nickel(2+); N-Formyl-4-amino-5-aminomethyl-2-methylpyrimidine; alpha-1,5-L-Arabinobiose; alpha-1,5-L-Arabinotriose; alpha-1,5-L-Arabinotetraose; Aldotetraouronic acid; Tungstate; D-Galactofuranose; S-Methyl-L-cysteine; Maltotetraose
